Chromatin organisation > organelle machinery > SWI-B chromatin-remodeling complexes
Oryza brachyantha, MapMan bin assignment (PLAZA 5.0)

Identifier: 12.6.1
Parent bin: Chromatin organisation > organelle machinery
Child terms with annotated genes: Chromatin organisation > organelle machinery > SWI-B chromatin-remodeling complexes > component SWIB (4)

Chromatin organisation > organelle machinery > SWI-B chromatin-remodeling complexes > component SWIB (4):
- LOC102710388 (upstream activation factor subunit spp27-like)
- LOC102719082 (protein TRI1-like)
- OB03G41990
- OB12G20930
